Organism: Prasinoderma coloniale
Source: MapMan bin assignment (PLAZA 5.0)

Genes assigned to this bin (1):
- PRCOL_00001762

MapMan bin: Protein biosynthesis > organelle machinery > plastidial ribosome > large ribosomal subunit proteome > component psRPL24
Identifier: 17.7.2.1.22
Parent bin: Protein biosynthesis > organelle machinery > plastidial ribosome > large ribosomal subunit proteome
